Selenocompound metabolism - Dictyostelium purpureum (cellular slime mold)
KEGG pathway dpp00450
Organism: Dictyostelium purpureum (cellular slime mold) (Eukaryotes > Protists > Amoebozoa > Dictyostelia)
Projected from a reference pathway through KEGG orthologs, so not all of it need apply to this organism.
Class: Metabolism > Metabolism of other amino acids

[Reactions]
- Hydrogen selenide => Selenophosphoric acid. ATP + Hydrogen selenide + H2O <=> AMP + Selenophosphoric acid + Orthophosphate (R03595, EC 2.7.9.3). Catalysed by selenide, water dikinase: DICPUDRAFT_84250.
- O-Phosphoseryl-tRNA(Sec) + Selenophosphoric acid => L-Selenocysteinyl-tRNA(Sec). O-Phosphoseryl-tRNA(Sec) + Selenophosphoric acid + H2O <=> L-Selenocysteinyl-tRNA(Sec) + 2 Orthophosphate (R08224, EC 2.9.1.2). Catalysed by O-phospho-L-seryl-tRNASec:L-selenocysteinyl-tRNA synthase: DICPUDRAFT_149505.
- Selenate => Adenylyl selenate. ATP + Selenate <=> Diphosphate + Adenylyl selenate (R04929, EC 2.7.7.4). Catalysed by sulfate adenylyltransferase: DICPUDRAFT_88344.
- Se-Methyl-L-selenocysteine => Methaneselenol. Se-Methyl-L-selenocysteine + H2O <=> Pyruvate + Ammonia + Methaneselenol (R09366, EC 4.4.1.1, 4.4.1.13). Catalysed by kynurenine---oxoglutarate transaminase / cysteine-S-conjugate beta-lyase / glutamine---phenylpyruvate transaminase: DICPUDRAFT_78310; cystathionine gamma-lyase: DICPUDRAFT_147848.
- Se-Methyl-L-selenocysteine => Methylselenopyruvate. Se-Methyl-L-selenocysteine + 4-Methylthio-2-oxobutanoic acid <=> Methylselenopyruvate + L-Methionine (R09373, EC 2.6.1.-). Catalysed by kynurenine---oxoglutarate transaminase / cysteine-S-conjugate beta-lyase / glutamine---phenylpyruvate transaminase: DICPUDRAFT_78310.
- L-Selenocystathionine => Selenohomocysteine. L-Selenocystathionine + H2O <=> Selenohomocysteine + Ammonia + Pyruvate (R04941, EC 4.4.1.13). Catalysed by kynurenine---oxoglutarate transaminase / cysteine-S-conjugate beta-lyase / glutamine---phenylpyruvate transaminase: DICPUDRAFT_78310.
- Selenohomocysteine => L-Selenomethionine. Selenohomocysteine + 5-Methyltetrahydropteroyltri-L-glutamate <=> L-Selenomethionine + Tetrahydropteroyltri-L-glutamate (R09365, EC 2.1.1.13, 2.1.1.14). Catalysed by 5-methyltetrahydrofolate--homocysteine methyltransferase: DICPUDRAFT_98639; 5-methyltetrahydropteroyltriglutamate--homocysteine methyltransferase: DICPUDRAFT_51014.
- L-Selenomethionine => Methaneselenol. L-Selenomethionine + H2O <=> Methaneselenol + Ammonia + 2-Oxobutanoate (R04770, EC 4.4.1.1). Catalysed by cystathionine gamma-lyase: DICPUDRAFT_147848.
- L-Selenomethionine => Selenomethionyl-tRNA(Met). ATP + L-Selenomethionine + tRNA(Met) <=> AMP + Diphosphate + Selenomethionyl-tRNA(Met) (R04773, EC 6.1.1.10). Catalysed by methionyl-tRNA synthetase: DICPUDRAFT_152073, DICPUDRAFT_93429.
- Selenite => Hydrogen selenide. Hydrogen selenide + 3 NADP+ + 3 H2O <=> Selenite + 3 NADPH + 5 H+ (R03596, EC 1.8.1.9). Catalysed by thioredoxin reductase (NADPH): DICPUDRAFT_94744.
- Methylselenic acid => Methaneselenol. 2 NADPH + 2 H+ + Methylselenic acid <=> 2 NADP+ + 2 H2O + Methaneselenol (R09372, EC 1.8.1.9). Catalysed by thioredoxin reductase (NADPH): DICPUDRAFT_94744.
